TRNA-queuosine biosynthesis in Roseivirga pacifica

Class: tRNA modification. Proteins placed by automatic annotation (unreviewed entries).

Member: tRNA-guanosine(34) preQ1 transglycosylase (EC 2.4.2.29). Genes: tgt (SAMN05216290_3075, A0A1I0R4V7)
  7-aminomethyl-7-carbaguanine + guanosine(34) in tRNA = 7-aminomethyl-7-carbaguanosine(34) in tRNA + guanine [RHEA:24104]
Member: S-adenosylmethionine:tRNA ribosyltransferase-isomerase (EC 2.4.99.17). Genes: queA (SAMN05216290_1497, A0A1I0NUZ7), queA (SAMN05216290_2900, A0A1I0QYH7)
  7-aminomethyl-7-carbaguanosine(34) in tRNA + S-adenosyl-L-methionine = epoxyqueuosine(34) in tRNA + adenine + L-methionine + 2 H(+) [RHEA:32155]
Member: epoxyqueuosine reductase (EC 1.17.99.6). Genes: queG (SAMN05216290_1285, A0A1I0NL90)
  epoxyqueuosine(34) in tRNA + AH2 = queuosine(34) in tRNA + A + H2O [RHEA:32159]
